Lipoprotein biosynthesis (signal peptide cleavage) in Kribbella albertanoniae

Class: Protein modification. Proteins placed by automatic annotation (unreviewed entries).

Other members. Genes: lspA (E1261_32105, A0A4R4PJ47)
